Pathway: Phagosome - Aspergillus fumigatus
KEGG pathway afm04145
Organism: Aspergillus fumigatus (Eukaryotes > Fungi > Ascomycetes > Eurotiomycetes)
The steps and any description are KEGG's general ones. This genome's genes are matched to them by orthology.
Class: Cellular Processes > Transport and catabolism

Phagocytosis is the process of taking in relatively large particles by a cell, and is a central mechanism in the tissue remodeling, inflammation, and defense against infectious agents. A phagosome is formed when the specific receptors on the phagocyte surface recognize ligands on the particle surface. After formation, nascent phagosomes progressively acquire digestive characteristics. This maturation of phagosomes involves regulated interaction with the other membrane organelles, including recycling endosomes, late endosomes and lysosomes. The fusion of phagosomes and lysosomes releases toxic products that kill most bacteria and degrade them into fragments. However, some bacteria have strategies to escape the bactericidal mechanisms associated with phagocytosis and survive within host phagocytes.

Interactions and regulation (reference wiring, genes placed by orthology)
- AFUA_4G08040 [RAB5B] binds AFUA_5G08670 [PIK3C3].
- The complex of AFUA_5G11810 [DYNC1H]/AFUA_8G04460 [DYNC1I]/AFUA_5G08510 [DYNC1LI] + AFUA_5G12130 [RAB7A] binds the complex of AFUA_1G02550 [TUBA]/AFUA_2G14990 [TUBA] + AFUA_1G10910 [TUBB]/AFUA_7G00250 [TUBB].
- AFUA_1G02550 [TUBA]/AFUA_2G14990 [TUBA] binds AFUA_1G10910 [TUBB]/AFUA_7G00250 [TUBB].

Genes
- AFUA_6G04150: protein transport protein sec22 [K08517]
- AFUA_4G08040: RAB GTPase Ypt5 [K07888]
- AFUA_5G08670: phosphoinositide 3-kinase [K00914; EC 2.7.1.137]
- AFUA_2G04740: vacuolar sorting-associated protein (Vps27) [K12182]
- AFUA_5G02370: vacuolar ATP synthase catalytic subunit A [K02145; EC 7.1.2.2]
- AFUA_2G13240: V-type ATPase, B subunit [K02147]
- AFUA_1G10810: vacuolar ATP synthase subunit c [K02148]
- AFUA_5G11920: vacuolar ATP synthase subunit D [K02149]
- AFUA_6G02090: ATP synthase subunit E [K02150]
- AFUA_2G11330: V-type ATPase F subunit [K02151]
- AFUA_7G02020: hypothetical protein [K02152]
- AFUA_4G11300: vacuolar ATPase 98 kDa subunit [K02154]
- AFUA_3G13390: vacuolar ATP synthase subunit d [K02146]
- AFUA_1G10670: Vacuolar ATP synthase subunit H [K02144]
- AFUA_3G12370: vacuolar ATP synthase 16 kDa proteolipid subunit, putative [K02155]
- AFUA_5G08560: vacuolar ATPase proteolipid subunit c [K02155]
- AFUA_2G15560: V-ATPase proteolipid subunit Ppa1 [K03661]
- AFUA_5G12130: Rab small monomeric GTPase Rab7 [K07897; EC 3.6.5.2]
- AFUA_5G11810: dynein heavy chain [K10413]
- AFUA_8G04460: dynein intermediate chain [K10415]
- AFUA_5G08510: dynein family protein [K10416]
- AFUA_1G02550: tubulin alpha-1 subunit [K07374]
- AFUA_2G14990: tubulin subunit TubB [K07374]
- AFUA_1G10910: tubulin beta [K07375]
- AFUA_7G00250: tubulin beta subunit [K07375]
- AFUA_6G07440: 1-phosphatidylinositol-3-phosphate 5-kinase (Fab1), putative [K00921; EC 2.7.1.150]
- AFUA_1G05730: vacuolar sorting receptor (Mrl1) [K10089]
- AFUA_5G08130: protein transport protein Sec61 alpha subunit [K10956]
- AFUA_1G04890: translocon protein Sec61beta [K09481]
- AFUA_3G06901: protein translocation complex subunit Sss1 [K07342]
- AFUA_4G12850: calnexin [K08054]
- AFUA_3G06300: Rho GTPase Rac [K04392]
